A KEGG organism pathway
Organism: Balearica regulorum gibbericeps (East African grey crowned-crane) (Eukaryotes > Animals > Birds > other Neoaves)
Projected from a reference pathway through KEGG orthologs, so not all of it need apply to this organism.
Only part of this genome's gene assignments is listed here.

Reaction sequence 1 (genes listed for only part of it):
1) L-Tryptophan => L-Formylkynurenine. L-Tryptophan + Oxygen <=> L-Formylkynurenine (R00678, EC 1.13.11.11, 1.13.11.52). Catalysed by tryptophan 2,3-dioxygenase: TDO2 (104629065); indoleamine 2,3-dioxygenase: 104634789.
2) L-Formylkynurenine => L-Kynurenine. Reaction R01959.
3) L-Kynurenine => 3-Hydroxy-L-kynurenine. L-Kynurenine + Oxygen + NADPH + H+ <=> 3-Hydroxy-L-kynurenine + NADP+ + H2O (R01960, EC 1.14.13.9). Catalysed by kynurenine 3-monooxygenase: KMO (104632668).
4) 3-Hydroxy-L-kynurenine => 3-Hydroxyanthranilate. 3-Hydroxy-L-kynurenine + H2O <=> 3-Hydroxyanthranilate + L-Alanine (R02668, EC 3.7.1.3). Catalysed by kynureninase: KYNU (104642176).
5) 3-Hydroxyanthranilate => 2-Amino-3-carboxymuconate semialdehyde. 3-Hydroxyanthranilate + Oxygen <=> 2-Amino-3-carboxymuconate semialdehyde (R02665, EC 1.13.11.6). Catalysed by 3-hydroxyanthranilate 3,4-dioxygenase: HAAO (104642843).
6) 2-Amino-3-carboxymuconate semialdehyde => 2-Aminomuconate semialdehyde. 2-Amino-3-carboxymuconate semialdehyde <=> 2-Aminomuconate semialdehyde + CO2 (R04323, EC 4.1.1.45). Catalysed by aminocarboxymuconate-semialdehyde decarboxylase: ACMSD (104644105).
7) 2-Aminomuconate semialdehyde => 2-Aminomuconate. 2-Aminomuconate semialdehyde + NAD+ + H2O <=> 2-Aminomuconate + H+ + NADH (R03889, EC 1.2.1.32). Catalysed by aminomuconate-semialdehyde dehydrogenase: ALDH8A1 (104634858).

Reaction sequence 2 (genes listed for only part of it):
1) L-Tryptophan => 5-Hydroxy-L-tryptophan. Tetrahydrobiopterin + L-Tryptophan + Oxygen <=> 5-Hydroxy-L-tryptophan + Dihydrobiopterin + H2O (R01814, EC 1.14.16.4). Catalysed by tryptophan 5-monooxygenase: TPH1 (104629753), TPH2 (104638963).
2) 5-Hydroxy-L-tryptophan => Serotonin. 5-Hydroxy-L-tryptophan <=> Serotonin + CO2 (R02701, EC 4.1.1.28). Catalysed by aromatic-L-amino-acid/L-tryptophan decarboxylase: DDC (104637136).
3) Serotonin => N-Acetylserotonin. Reaction R02911.
4) N-Acetylserotonin => Melatonin. S-Adenosyl-L-methionine + N-Acetylserotonin <=> S-Adenosyl-L-homocysteine + Melatonin (R03130, EC 2.1.1.4). Catalysed by acetylserotonin O-methyltransferase: ASMT (104635287).

Further reactions:
  L-Tryptophan => Tryptamine. L-Tryptophan <=> Tryptamine + CO2 (R00685, EC 4.1.1.105, 4.1.1.28). Catalysed by aromatic-L-amino-acid/L-tryptophan decarboxylase: DDC.
  3-Hydroxyanthranilate => Cinnavalininate. 2 3-Hydroxyanthranilate + 4 Oxygen <=> Cinnavalininate + 2 Superoxide + 2 Hydrogen peroxide + 2 H+ (R02670, EC 1.11.1.6). Catalysed by catalase: CAT (104634229).
  Indole-3-acetaldehyde => Indole-3-acetate. Indole-3-acetaldehyde + NAD+ + H2O <=> Indole-3-acetate + NADH + H+ (R02678, EC 1.2.1.3). Catalysed by aldehyde dehydrogenase (NAD+): ALDH2 (104637440); aldehyde dehydrogenase family 9 member A1: ALDH9A1 (104630005); aldehyde dehydrogenase family 7 member A1: ALDH7A1 (104643526).
  L-Tryptophan => Indolepyruvate. L-Tryptophan + H2O + Oxygen <=> Indolepyruvate + Ammonia + Hydrogen peroxide (R00677, EC 1.4.3.2). Catalysed by L-amino-acid oxidase: IL4I1 (104643952).
  L-Formylkynurenine => Formylanthranilate. L-Formylkynurenine + H2O <=> Formylanthranilate + L-Alanine (R03936, EC 3.7.1.3). Catalysed by kynureninase: KYNU.
  L-Kynurenine => Anthranilate. L-Kynurenine + H2O <=> Anthranilate + L-Alanine (R00987, EC 3.7.1.3). Catalysed by kynureninase: KYNU.
  L-Kynurenine => 4-(2-Aminophenyl)-2,4-dioxobutanoate. L-Kynurenine + 2-Oxoglutarate <=> 4-(2-Aminophenyl)-2,4-dioxobutanoate + L-Glutamate (R01956, EC 2.6.1.7). Catalysed by kynurenine---oxoglutarate transaminase / cysteine-S-conjugate beta-lyase / glutamine---phenylpyruvate transaminase: KYAT3 (104630370), KYAT1 (104635957); kynurenine/2-aminoadipate aminotransferase: AADAT (104632416).
  3-Hydroxy-L-kynurenine => 4-(2-Amino-3-hydroxyphenyl)-2,4-dioxobutanoate. 3-Hydroxy-L-kynurenine + 2-Oxoglutarate <=> 4-(2-Amino-3-hydroxyphenyl)-2,4-dioxobutanoate + L-Glutamate (R04171, EC 2.6.1.7). Catalysed by kynurenine---oxoglutarate transaminase / cysteine-S-conjugate beta-lyase / glutamine---phenylpyruvate transaminase: KYAT3, KYAT1; kynurenine/2-aminoadipate aminotransferase: AADAT.
  3-Hydroxykynurenamine => 4,8-Dihydroxyquinoline. 3-Hydroxykynurenamine + Oxygen <=> 4,8-Dihydroxyquinoline + Ammonia + Hydrogen peroxide (R04907, EC 1.4.3.4). Catalysed by monoamine oxidase: 104635932, 104635933.
  2-Oxoadipate => Glutaryl-CoA. 2-Oxoadipate + CoA + NAD+ <=> Glutaryl-CoA + CO2 + NADH + H+ (R01933, EC 1.2.1.-). Catalysed by dihydrolipoyl dehydrogenase: DLD (104638967); 2-oxoglutarate dehydrogenase E2 component (dihydrolipoamide succinyltransferase): DLST (104640838); 2-oxoadipate dehydrogenase E1 component: DHTKD1 (104629106).
  Crotonoyl-CoA => (S)-3-Hydroxybutanoyl-CoA. (S)-3-Hydroxybutanoyl-CoA <=> Crotonoyl-CoA + H2O (R03026, EC 4.2.1.17). Catalysed by enoyl-CoA hydratase / 3-hydroxyacyl-CoA dehydrogenase / 3,2-trans-enoyl-CoA isomerase: EHHADH (104634099); enoyl-CoA hydratase / long-chain 3-hydroxyacyl-CoA dehydrogenase: HADHA (104638864).
  (S)-3-Hydroxybutanoyl-CoA => Acetoacetyl-CoA. (S)-3-Hydroxybutanoyl-CoA + NAD+ <=> Acetoacetyl-CoA + NADH + H+ (R01975, EC 1.1.1.35). Catalysed by 3-hydroxyacyl-CoA dehydrogenase: HADH (104637925); enoyl-CoA hydratase / 3-hydroxyacyl-CoA dehydrogenase / 3,2-trans-enoyl-CoA isomerase: EHHADH.
  Acetoacetyl-CoA => Acetyl-CoA. 2 Acetyl-CoA <=> CoA + Acetoacetyl-CoA (R00238, EC 2.3.1.9). Catalysed by acetyl-CoA C-acetyltransferase: ACAT2 (104629977), ACAT1 (104630364).
  5-Hydroxy-L-tryptophan => 5-Hydroxy-N-formylkynurenine. 5-Hydroxy-L-tryptophan + Oxygen <=> 5-Hydroxy-N-formylkynurenine (R02702, EC 1.13.11.52). Catalysed by indoleamine 2,3-dioxygenase: 104634789.
  5-Hydroxykynurenine => 5-Hydroxykynurenamine. 5-Hydroxykynurenamine + CO2 <=> 5-Hydroxykynurenine (R04909, EC 4.1.1.28). Catalysed by aromatic-L-amino-acid/L-tryptophan decarboxylase: DDC.
  5-Hydroxykynurenamine => 4,6-Dihydroxyquinoline. 5-Hydroxykynurenamine + H2O + Oxygen <=> 4,6-Dihydroxyquinoline + Ammonia + Hydrogen peroxide + H2O (R04908, EC 1.4.3.4). Catalysed by monoamine oxidase: 104635932, 104635933.
  Serotonin => 5-Hydroxyindoleacetaldehyde. Serotonin + H2O + Oxygen <=> 5-Hydroxyindoleacetaldehyde + Ammonia + Hydrogen peroxide (R02908, EC 1.4.3.4). Catalysed by monoamine oxidase: 104635932, 104635933.
  5-Hydroxyindoleacetaldehyde => 5-Hydroxyindoleacetate. 5-Hydroxyindoleacetaldehyde + NAD+ + H2O <=> 5-Hydroxyindoleacetate + H+ + NADH (R04903, EC 1.2.1.3). Catalysed by aldehyde dehydrogenase (NAD+): ALDH2; aldehyde dehydrogenase family 9 member A1: ALDH9A1; aldehyde dehydrogenase family 7 member A1: ALDH7A1.
  5-Hydroxyindoleacetate => 5-Methoxyindoleacetate. S-Adenosyl-L-methionine + 5-Hydroxyindoleacetate <=> S-Adenosyl-L-homocysteine + 5-Methoxyindoleacetate (R04905, EC 2.1.1.4). Catalysed by acetylserotonin O-methyltransferase: ASMT.
  5-Hydroxyindoleacetaldehyde => 5-Hydroxyindoleacetate. 5-Hydroxyindoleacetaldehyde + Oxygen + H2O <=> 5-Hydroxyindoleacetate + Hydrogen peroxide (R04904, EC 1.2.3.1). Catalysed by aldehyde oxidase: AOX1 (104642657).
  Serotonin => Formyl-5-hydroxykynurenamine. Serotonin + Oxygen <=> Formyl-5-hydroxykynurenamine (R02909, EC 1.13.11.52). Catalysed by indoleamine 2,3-dioxygenase: 104634789.
  Melatonin => Formyl-N-acetyl-5-methoxykynurenamine. Melatonin + Oxygen <=> Formyl-N-acetyl-5-methoxykynurenamine (R03628, EC 1.13.11.52). Catalysed by indoleamine 2,3-dioxygenase: 104634789.
  Tryptamine => Indole-3-acetaldehyde. Tryptamine + H2O + Oxygen <=> Indole-3-acetaldehyde + Ammonia + Hydrogen peroxide (R02173, EC 1.4.3.4). Catalysed by monoamine oxidase: 104635932, 104635933.

Name of this pathway: Tryptophan metabolism - Balearica regulorum gibbericeps (East African grey crowned-crane)
KEGG pathway breg00380
Class: Metabolism > Amino acid metabolism
